Clusters of the STRING functional association network
Organism: Aliivibrio wodanis

Mixed, incl. Cell septum assembly, and YgfB-like: CED57148.1, CED71885.1, CED71886.1, minC, minD, minE, zipA, cysZ, CED72245.1, CED72246.1, CED72247.1
Cell septum assembly, and YgfB-like: CED57148.1, zipA, cysZ, CED72245.1, CED72246.1, CED72247.1
Regulation of cell cycle, and ATP binding protein MinD/FleN: CED71885.1, CED71886.1, minC, minD, minE
Mixed, incl. Peptidase M23, and Glycine transporter: CED56924.1, CED70345.1, CED70558.1, CED70559.1, CED70890.1, ftsX, ftsE, CED72588.1, CED72589.1, CED72590.1
Peptidase M23, and Glycine transporter: CED56924.1, CED70345.1, CED70558.1, CED70559.1, CED70890.1
Mixed, incl. Positive regulation of secretion, and Conserved hypothetical protein 95: ftsX, ftsE, CED72588.1, CED72589.1, CED72590.1
Mixed, incl. Lipopolysaccharide biosynthesis, and Lipid transport: CED57201.1, kdsB, CED57411.1, lpxK, msbA, CED57415.1, CED57657.1, CED57918.1, htrB, lpxC, lptE, kdsA, motY, ybgE, ybgC, tolQ, tolR, tolA, tolB, pal, cpoB, CED71206.1, ompA, lpxH, lpxM, lpxB, lpxA, fabZ, lpxD, CED72136.1, ptsP, CED72328.1, CED72329.1, CED72343.1, CED72344.1, CED72345.1, CED72346.1, CED72347.1, CED72348.1, CED72349.1, kdsD, kdsC, lptC, lptA, lptB, CED72356.1, ptsN, CED72358.1, ptsO, CED72360.1, imp
Lipopolysaccharide biosynthesis, and Lipid transport: kdsB, lpxK, htrB, lpxC, lptE, kdsA, lpxH, lpxM, lpxB, lpxA, fabZ, lpxD, ptsP, CED72328.1, CED72329.1, CED72343.1, CED72344.1, CED72345.1, CED72346.1, CED72347.1, CED72348.1, CED72349.1, kdsD, kdsC, lptC, lptA, lptB, CED72356.1, ptsN, CED72358.1, ptsO, CED72360.1, imp
Lipopolysaccharide biosynthesis, and Lipopolysaccharide transport: kdsB, lpxK, htrB, lpxC, lptE, kdsA, lpxH, lpxM, lpxB, lpxA, fabZ, lpxD, CED72328.1, CED72329.1, kdsD, kdsC, lptC, lptA, lptB, imp
Lipid A biosynthesis, and Lipopolysaccharide biosynthesis: kdsB, lpxK, lpxC, kdsA, lpxH, lpxB, lpxA, fabZ, lpxD, kdsD, kdsC
Lipid A biosynthesis: lpxC, lpxH, lpxB, lpxA, fabZ, lpxD
Lipopolysaccharide biosynthesis, and SIS domain: kdsB, lpxK, kdsA, kdsD, kdsC
Lipopolysaccharide transport: CED72328.1, CED72329.1, lptC, lptA, lptB
Phospholipid transport, and Phosphotransferase system (PTS): ptsP, CED72343.1, CED72344.1, CED72345.1, CED72346.1, CED72347.1, CED72348.1, CED72349.1, CED72356.1, ptsN, CED72358.1, ptsO, CED72360.1
Phospholipid transport: CED72344.1, CED72345.1, CED72346.1, CED72347.1, CED72348.1
Mixed, incl. PEP-utilising enzyme, N-terminal, and Ribosome hibernation promoting factor/RaiA: ptsP, CED72356.1, ptsN, CED72358.1, ptsO
Ribosome: rpmH, rpmB, rpmG, rpsF, rpsR, rplI, rpsU, rplM, rpsI, rpsO, fusA, rpsP, rplS, rpmE2, rpmJ, rplY, rplT, rpmI, rpmF, rpsB, rpsT, rpmA, rplU, rplQ, rpsD, rpsK, rpsM, rplO, rpmD, rpsE, rplR, rplF, rpsH, rpsN, rplE, rplX, rplN, rpsQ, rpmC, rplP, rpsC, rplV, rpsS, rplB, rplW, rplC, rpsJ, tuf, fusA-2, rpsG, rpsL, rplL, rplJ, rplA, rplK, tuf-2
Mixed, incl. Outer membrane protein, bacterial, and Bacteriocin transport: CED57201.1, CED57657.1, CED57918.1, motY, ybgE, ybgC, tolQ, tolR, tolA, tolB, pal, cpoB, CED71206.1, ompA, CED72136.1
Mixed, incl. Bacteriocin transport, and Tetratricopeptide repeat: tolQ, tolR, tolB, pal, cpoB
Outer membrane protein, bacterial: CED57201.1, CED57918.1, motY, ompA, CED72136.1
Mixed, incl. Protein insertion into membrane, and Disulfide bond: CED57811.1, dsbD, orn, sspA, sspB, CED70530.1, CED70618.1, CED70619.1, bamD, CED70696.1, CED70697.1, CED70700.1, yfgL, dsbA, dsbB, prmB, CED71992.1, nlpB, CED72120.1, mltD, CED72123.1, smpA, dsbC, CED72432.1, CED72645.1, dsbA-2
Mixed, incl. Disulfide bond, and CBS domain: dsbD, orn, sspA, sspB, CED70618.1, CED70619.1, dsbA, dsbB, prmB, CED71992.1, CED72120.1, mltD, CED72123.1, dsbC, CED72645.1, dsbA-2
Mixed, incl. Disulfide bond, and Oligoribonuclease: dsbD, orn, sspA, sspB, dsbA, dsbB, prmB, CED71992.1, dsbC, dsbA-2
DSBA-like thioredoxin domain, and Thioredoxin, conserved site: dsbD, dsbA, dsbB, dsbC, dsbA-2
Ribosome: rpmH, rpmB, rpmG, rpsF, rpsR, rplI, rpsU, rplM, rpsI, rpsO, rpsP, rplS, rplY, rplT, rpmI, rpmF, rpsB, rpsT, rpmA, rplU, rplQ, rpsD, rpsK, rpsM, rplO, rpmD, rpsE, rplR, rplF, rpsH, rpsN, rplE, rplX, rplN, rpsQ, rpmC, rplP, rpsC, rplV, rpsS, rplB, rplW, rplC, rpsJ, rpsG, rpsL, rplL, rplJ, rplA, rplK
Mixed, incl. Oligoribonuclease, and Methyltransferase HemK-like: orn, sspA, sspB, prmB, CED71992.1
Protein insertion into membrane, and POTRA domain, BamA/TamA-like: CED57811.1, CED70530.1, bamD, CED70696.1, CED70697.1, CED70700.1, yfgL, nlpB, smpA, CED72432.1
Protein insertion into membrane: CED70530.1, bamD, nlpB, smpA, CED72432.1
Ribosome: rpsF, rpsR, rplI, rplM, rpsI, rpsO, rpsP, rplS, rpsB, rpmA, rplU, rplQ, rpsD, rpsK, rpsM, rplO, rpmD, rpsE, rplR, rplF, rpsH, rpsN, rplE, rplX, rplN, rpsQ, rpmC, rplP, rpsC, rplV, rpsS, rplB, rplW, rplC, rpsJ, rpsG, rpsL, rplL, rplJ, rplA, rplK
Ribosome: rpsF, rplM, rpsI, rpsO, rpsP, rpsB, rplQ, rpsD, rpsK, rpsM, rplO, rpmD, rpsE, rplR, rplF, rpsH, rpsN, rplE, rplX, rplN, rpsQ, rpmC, rplP, rpsC, rplV, rpsS, rplB, rplW, rplC, rpsJ, rpsG, rpsL
Amino-acid biosynthesis, and Aromatic amino acid family biosynthetic process: CED57454.1, CED57898.1, argE, argC, argB, argG, argHA, aroK, aroB, gph, trpS, trpG, aruC, metL, lysC, tyrA, pheA, argA, proB, proA, serC, hisG, hisD, hisC, hisB, hisH, hisA, hisF, hisI, trpA, trpB, trpC, trpD, trpG-2, trpE, pabB, CED71596.1, CED71812.1, asd-2, asd, aroA, aroC, dapA, serA, thrC, thrB, thrA, dapB, proC, arcA-2, argI, lysC-2, argR, aroQ, CED72547.1, dapF, lysA, aroE
Amino-acid biosynthesis, and Tryptophan biosynthetic process: CED57454.1, CED57898.1, argE, argC, argB, argG, argHA, aroK, aroB, trpG, aruC, metL, lysC, tyrA, pheA, argA, proB, proA, hisG, hisD, hisC, hisB, hisH, hisA, hisF, hisI, trpA, trpB, trpC, trpD, trpG-2, trpE, pabB, CED71596.1, CED71812.1, asd-2, asd, aroA, aroC, dapA, thrC, thrB, thrA, dapB, proC, arcA-2, argI, lysC-2, argR, aroQ, dapF, lysA, aroE
Lysine biosynthesis, and Glutamine family amino acid biosynthetic process: CED57898.1, argE, argC, argB, argG, argHA, aruC, metL, lysC, argA, proB, proA, CED71596.1, CED71812.1, asd-2, asd, dapA, thrC, thrB, thrA, dapB, proC, arcA-2, argI, lysC-2, argR, dapF, lysA
Lysine biosynthetic process, and Threonine synthase activity: CED57898.1, metL, lysC, CED71596.1, CED71812.1, asd-2, asd, dapA, thrC, thrB, thrA, dapB, lysC-2, dapF, lysA
Homoserine biosynthetic process, and Aspartate-semialdehyde dehydrogenase: CED57898.1, metL, lysC, CED71812.1, asd-2, asd, lysC-2
Ribosome: rpsF, rplM, rpsI, rpsO, rpsP, rpsB, rpsD, rpsK, rpsM, rpsE, rpsN, rpsQ, rpsC, rpsS, rpsJ, rpsG, rpsL
Mixed, incl. Small ribosomal subunit, and K Homology domain, type 2: rpsB, rpsD, rpsK, rpsM, rpsE, rpsN, rpsQ, rpsC, rpsS, rpsJ, rpsG, rpsL
Arginine biosynthesis: argE, argC, argB, argG, argHA, aruC, argA, arcA-2, argI, argR
Arginine biosynthesis: argC, argB, argG, argHA, argA
Aromatic amino acid family biosynthetic process, and Histidine biosynthesis: CED57454.1, aroK, aroB, trpG, tyrA, pheA, hisG, hisD, hisC, hisB, hisH, hisA, hisF, hisI, trpA, trpB, trpC, trpD, trpG-2, trpE, pabB, aroA, aroC, aroQ, aroE
